L-threonine degradation via oxydo-reductase pathway in Parasedimentitalea huanghaiensis

Class: Amino-acid degradation. Proteins placed by automatic annotation (unreviewed entries).

Sub-pathway: glycine from L-threonine
Step 2 of 2: glycine C-acetyltransferase (EC 2.3.1.29). Genes: kbl (GO984_06885, A0A6L6WCV3)
  glycine + acetyl-CoA = (2S)-2-amino-3-oxobutanoate + CoA [RHEA:20736]
